A KEGG organism pathway
Organism: Novosphingobium ginsenosidimutans (Prokaryotes > Bacteria > Alphaproteobacteria > Novosphingobium)
Genes are placed on KEGG's reference pathway by orthology. The organism may not use every step.

Reaction sequence 1:
1. Pyruvate + Thiamin diphosphate => 2-(alpha-Hydroxyethyl)thiamine diphosphate. Pyruvate + Thiamin diphosphate <=> 2-(alpha-Hydroxyethyl)thiamine diphosphate + CO2 (R00014, EC 1.2.4.1). Catalysed by pyruvate dehydrogenase E1 component subunit alpha: pdhA (FRF71_11910); pyruvate dehydrogenase E1 component subunit beta: FRF71_11915; pyruvate dehydrogenase E1 component: FRF71_10900.
2. 2-(alpha-Hydroxyethyl)thiamine diphosphate + Enzyme N6-(lipoyl)lysine <=> [Dihydrolipoyllysine-residue acetyltransferase] S-acetyldihydrolipoyllysine + Thiamin diphosphate (R03270, EC 1.2.4.1). Catalysed by pyruvate dehydrogenase E1 component subunit alpha: pdhA; pyruvate dehydrogenase E1 component subunit beta: FRF71_11915; pyruvate dehydrogenase E1 component: FRF71_10900.
3. [Dihydrolipoyllysine-residue acetyltransferase] S-acetyldihydrolipoyllysine => Acetyl-CoA + Enzyme N6-(dihydrolipoyl)lysine. Acetyl-CoA + Enzyme N6-(dihydrolipoyl)lysine <=> CoA + [Dihydrolipoyllysine-residue acetyltransferase] S-acetyldihydrolipoyllysine (R02569, EC 2.3.1.12). Catalysed by pyruvate dehydrogenase E2 component (dihydrolipoyllysine-residue acetyltransferase): FRF71_08365, FRF71_13590.
Alternative to steps 1-3: Pyruvate => Acetyl-CoA. Pyruvate + CoA + NAD+ <=> Acetyl-CoA + CO2 + NADH + H+ (R00209, EC 1.2.1.104). Catalysed by pyruvate dehydrogenase E1 component subunit alpha: pdhA; pyruvate dehydrogenase E1 component subunit beta: FRF71_11915; pyruvate dehydrogenase E1 component: FRF71_10900; dihydrolipoyl dehydrogenase: lpdA (FRF71_00930), lpdA (FRF71_13585); pyruvate dehydrogenase E2 component (dihydrolipoyllysine-residue acetyltransferase): FRF71_08365, FRF71_13590.
4. Enzyme N6-(dihydrolipoyl)lysine <=> Enzyme N6-(lipoyl)lysine. Enzyme N6-(dihydrolipoyl)lysine + NAD+ <=> Enzyme N6-(lipoyl)lysine + NADH + H+ (R07618, EC 1.8.1.4). Catalysed by dihydrolipoyl dehydrogenase: lpdA.

Reaction sequence 2:
1. Octanoyl-[acp] => [Lipoyl-carrier protein E2]-N6-octanoyl-L-lysine. Octanoyl-[acp] + Lipoyl-carrier protein E2 <=> [Lipoyl-carrier protein E2]-N6-octanoyl-L-lysine + Acyl-carrier protein (R12427, EC 2.3.1.181). Catalysed by lipoyl(octanoyl) transferase: lipB (FRF71_04065).
2. [Lipoyl-carrier protein E2]-N6-octanoyl-L-lysine => Enzyme N6-(dihydrolipoyl)lysine. [Lipoyl-carrier protein E2]-N6-octanoyl-L-lysine + [Fe-S] cluster scaffold protein carrying a [4Fe-4S]2+ cluster + 2 S-Adenosyl-L-methionine + 2 Reduced [2Fe-2S] ferredoxin + 8 H+ <=> Enzyme N6-(dihydrolipoyl)lysine + [Fe-S] cluster scaffold protein + 2 Hydrogen sulfide + 4 Fe2+ + 2 L-Methionine + 2 5'-Deoxyadenosine + 2 Oxidized [2Fe-2S] ferredoxin (R12423, EC 2.8.1.8). Catalysed by lipoyl synthase: lipA (FRF71_13465).
3. From the substrate of step 1: Octanoyl-[acp] => [Glycine cleavage system H]-N6-octanoyl-L-lysine. Octanoyl-[acp] + Glycine cleavage system H <=> [Glycine cleavage system H]-N6-octanoyl-L-lysine + Acyl-carrier protein (R12428, EC 2.3.1.181). Catalysed by lipoyl(octanoyl) transferase: lipB.
4. [Glycine cleavage system H]-N6-octanoyl-L-lysine => Dihydrolipoylprotein. [Glycine cleavage system H]-N6-octanoyl-L-lysine + [Fe-S] cluster scaffold protein carrying a [4Fe-4S]2+ cluster + 2 S-Adenosyl-L-methionine + 2 Reduced [2Fe-2S] ferredoxin + 8 H+ <=> Dihydrolipoylprotein + [Fe-S] cluster scaffold protein + 2 Hydrogen sulfide + 4 Fe2+ + 2 L-Methionine + 2 5'-Deoxyadenosine + 2 Oxidized [2Fe-2S] ferredoxin (R12424, EC 2.8.1.8). Catalysed by lipoyl synthase: lipA.

Reaction sequence 3:
1. Glycine + Lipoylprotein <=> [Protein]-S8-aminomethyldihydrolipoyllysine + CO2 (R03425, EC 1.4.4.2). Catalysed by glycine cleavage system P protein (glycine dehydrogenase) subunit 1: FRF71_14640; glycine cleavage system P protein (glycine dehydrogenase) subunit 2: FRF71_14635.
2. [Protein]-S8-aminomethyldihydrolipoyllysine + Tetrahydrofolate <=> Dihydrolipoylprotein + 5,10-Methylenetetrahydrofolate + Ammonia (R04125, EC 2.1.2.10). Catalysed by glycine cleavage system T protein (aminomethyltransferase): gcvT (FRF71_14650).
3. Dihydrolipoylprotein <=> Lipoylprotein. Dihydrolipoylprotein + NAD+ <=> Lipoylprotein + NADH + H+ (R03815, EC 1.8.1.4). Catalysed by dihydrolipoyl dehydrogenase: lpdA.
4. From the substrate of step 2: Glycine + Tetrahydrofolate => Ammonia + 5,10-Methylenetetrahydrofolate. Glycine + Tetrahydrofolate + NAD+ <=> 5,10-Methylenetetrahydrofolate + Ammonia + CO2 + NADH + H+ (R01221, EC 1.4.1.27). Catalysed by glycine cleavage system P protein (glycine dehydrogenase) subunit 1: FRF71_14640; glycine cleavage system P protein (glycine dehydrogenase) subunit 2: FRF71_14635; dihydrolipoyl dehydrogenase: lpdA; glycine cleavage system T protein (aminomethyltransferase): gcvT; glycine cleavage system H protein: gcvH (FRF71_14645).

Further reactions:
Links Enzyme N6-(dihydrolipoyl)lysine + 2-Methylpropanoyl-CoA and [Dihydrolipoyllysine-residue (2-methylpropanoyl)transferase] S-(2-methylpropanoyl)dihydrolipoyllysine. 2-Methylpropanoyl-CoA + Enzyme N6-(dihydrolipoyl)lysine <=> CoA + [Dihydrolipoyllysine-residue (2-methylpropanoyl)transferase] S-(2-methylpropanoyl)dihydrolipoyllysine (R02662, EC 2.3.1.168). Catalysed by 2-oxoisovalerate dehydrogenase E2 component (dihydrolipoyl transacylase): FRF71_12515.
Links Enzyme N6-(dihydrolipoyl)lysine + (S)-2-Methylbutanoyl-CoA and [Dihydrolipoyllysine-residue (2-methylpropanoyl)transferase] S-(2-methylbutanoyl)dihydrolipoyllysine. (S)-2-Methylbutanoyl-CoA + Enzyme N6-(dihydrolipoyl)lysine <=> CoA + [Dihydrolipoyllysine-residue (2-methylpropanoyl)transferase] S-(2-methylbutanoyl)dihydrolipoyllysine (R03174, EC 2.3.1.168). Catalysed by 2-oxoisovalerate dehydrogenase E2 component (dihydrolipoyl transacylase): FRF71_12515.
Links Enzyme N6-(dihydrolipoyl)lysine + 3-Methylbutanoyl-CoA and [Dihydrolipoyllysine-residue (2-methylpropanoyl)transferase] S-(3-methylbutanoyl)dihydrolipoyllysine. 3-Methylbutanoyl-CoA + Enzyme N6-(dihydrolipoyl)lysine <=> CoA + [Dihydrolipoyllysine-residue (2-methylpropanoyl)transferase] S-(3-methylbutanoyl)dihydrolipoyllysine (R04097, EC 2.3.1.168). Catalysed by 2-oxoisovalerate dehydrogenase E2 component (dihydrolipoyl transacylase): FRF71_12515.
2-Oxoglutarate + Thiamin diphosphate => 3-Carboxy-1-hydroxypropyl-ThPP. 2-Oxoglutarate + Thiamin diphosphate <=> 3-Carboxy-1-hydroxypropyl-ThPP + CO2 (R00621, EC 1.2.4.2). Catalysed by 2-oxoglutarate dehydrogenase E1 component: FRF71_00915.
3-Carboxy-1-hydroxypropyl-ThPP + Enzyme N6-(lipoyl)lysine <=> [Dihydrolipoyllysine-residue succinyltransferase] S-succinyldihydrolipoyllysine + Thiamin diphosphate (R03316, EC 1.2.4.2). Catalysed by 2-oxoglutarate dehydrogenase E1 component: FRF71_00915.
Links Thiamin diphosphate + 3-Methyl-2-oxobutanoic acid and 2-Methyl-1-hydroxypropyl-ThPP. 3-Methyl-2-oxobutanoic acid + Thiamin diphosphate <=> 2-Methyl-1-hydroxypropyl-ThPP + CO2 (R07599, EC 1.2.4.4). Catalysed by 2-oxoisovalerate dehydrogenase E1 component subunit alpha: FRF71_12505; 2-oxoisovalerate dehydrogenase E1 component subunit beta: FRF71_12510.
Links 2-Methyl-1-hydroxypropyl-ThPP + Enzyme N6-(lipoyl)lysine and Thiamin diphosphate + [Dihydrolipoyllysine-residue (2-methylpropanoyl)transferase] S-(2-methylpropanoyl)dihydrolipoyllysine. 2-Methyl-1-hydroxypropyl-ThPP + Enzyme N6-(lipoyl)lysine <=> [Dihydrolipoyllysine-residue (2-methylpropanoyl)transferase] S-(2-methylpropanoyl)dihydrolipoyllysine + Thiamin diphosphate (R07600, EC 1.2.4.4). Catalysed by 2-oxoisovalerate dehydrogenase E1 component subunit alpha: FRF71_12505; 2-oxoisovalerate dehydrogenase E1 component subunit beta: FRF71_12510.
Links Thiamin diphosphate + 4-Methyl-2-oxopentanoate and 3-Methyl-1-hydroxybutyl-ThPP. 4-Methyl-2-oxopentanoate + Thiamin diphosphate <=> 3-Methyl-1-hydroxybutyl-ThPP + CO2 (R07601, EC 1.2.4.4). Catalysed by 2-oxoisovalerate dehydrogenase E1 component subunit alpha: FRF71_12505; 2-oxoisovalerate dehydrogenase E1 component subunit beta: FRF71_12510.
Links 3-Methyl-1-hydroxybutyl-ThPP + Enzyme N6-(lipoyl)lysine and Thiamin diphosphate + [Dihydrolipoyllysine-residue (2-methylpropanoyl)transferase] S-(3-methylbutanoyl)dihydrolipoyllysine. 3-Methyl-1-hydroxybutyl-ThPP + Enzyme N6-(lipoyl)lysine <=> [Dihydrolipoyllysine-residue (2-methylpropanoyl)transferase] S-(3-methylbutanoyl)dihydrolipoyllysine + Thiamin diphosphate (R07602, EC 1.2.4.4). Catalysed by 2-oxoisovalerate dehydrogenase E1 component subunit alpha: FRF71_12505; 2-oxoisovalerate dehydrogenase E1 component subunit beta: FRF71_12510.
Links Thiamin diphosphate + (S)-3-Methyl-2-oxopentanoic acid and 2-Methyl-1-hydroxybutyl-ThPP. (S)-3-Methyl-2-oxopentanoic acid + Thiamin diphosphate <=> 2-Methyl-1-hydroxybutyl-ThPP + CO2 (R07603, EC 1.2.4.4). Catalysed by 2-oxoisovalerate dehydrogenase E1 component subunit alpha: FRF71_12505; 2-oxoisovalerate dehydrogenase E1 component subunit beta: FRF71_12510.
Links 2-Methyl-1-hydroxybutyl-ThPP + Enzyme N6-(lipoyl)lysine and Thiamin diphosphate + [Dihydrolipoyllysine-residue (2-methylpropanoyl)transferase] S-(2-methylbutanoyl)dihydrolipoyllysine. 2-Methyl-1-hydroxybutyl-ThPP + Enzyme N6-(lipoyl)lysine <=> [Dihydrolipoyllysine-residue (2-methylpropanoyl)transferase] S-(2-methylbutanoyl)dihydrolipoyllysine + Thiamin diphosphate (R07604, EC 1.2.4.4). Catalysed by 2-oxoisovalerate dehydrogenase E1 component subunit alpha: FRF71_12505; 2-oxoisovalerate dehydrogenase E1 component subunit beta: FRF71_12510.
[Dihydrolipoyllysine-residue succinyltransferase] S-glutaryldihydrolipoyllysine => Enzyme N6-(dihydrolipoyl)lysine + Glutaryl-CoA. Glutaryl-CoA + Enzyme N6-(dihydrolipoyl)lysine <=> CoA + [Dihydrolipoyllysine-residue succinyltransferase] S-glutaryldihydrolipoyllysine (R02571, EC 2.3.1.61). Catalysed by 2-oxoglutarate dehydrogenase E2 component (dihydrolipoamide succinyltransferase): odhB (FRF71_00920).
[Dihydrolipoyllysine-residue succinyltransferase] S-succinyldihydrolipoyllysine => Succinyl-CoA + Enzyme N6-(dihydrolipoyl)lysine. Succinyl-CoA + Enzyme N6-(dihydrolipoyl)lysine <=> CoA + [Dihydrolipoyllysine-residue succinyltransferase] S-succinyldihydrolipoyllysine (R02570, EC 2.3.1.61). Catalysed by 2-oxoglutarate dehydrogenase E2 component (dihydrolipoamide succinyltransferase): odhB.

This pathway is Lipoic acid metabolism - Novosphingobium ginsenosidimutans.
KEGG pathway ngf00785
Class: Metabolism > Metabolism of cofactors and vitamins

Modules complete in this genome:
Glycine cleavage system (M00621)
Pyruvate oxidation, pyruvate => acetyl-CoA (M00307)
Lipoic acid biosynthesis, plants and bacteria, octanoyl-ACP => dihydrolipoyl-E2/H (M00881)
